MapMan bin: Amino acid metabolism > degradation > aromatic amino acid > tyrosine > tyrosine aminotransferase (TAT)
Species: Vanilla planifolia
Database: MapMan bin assignment (PLAZA 5.0)
Identifier: 4.2.8.4.1
Parent bin: Amino acid metabolism > degradation > aromatic amino acid > tyrosine

Genes assigned to this bin (3):
- HPP92_003878
- HPP92_003886
- HPP92_008324
